Myo-inositol degradation into acetyl-CoA in Paenilisteria weihenstephanensis

Class: Polyol metabolism. Proteins placed by automatic annotation (unreviewed entries).

Sub-pathway: acetyl-CoA from myo-inositol
Step 1 of 7: inositol 2-dehydrogenase (EC 1.1.1.18); D-chiro-inositol 1-dehydrogenase (EC 1.1.1.369). Genes: iolG (UE46_13195, A0A1S7FX13)
  myo-inositol + NAD(+) = scyllo-inosose + NADH + H(+) [RHEA:16949]
  1D-chiro-inositol + NAD(+) = scyllo-inosine + NADH + H(+) [RHEA:25832]
Step 2 of 7: myo-inosose-2 dehydratase (EC 4.2.1.44). Genes: iolE (UE46_13205, A0A1S7FX25)
  scyllo-inosose = 3D-3,5/4-trihydroxycyclohexane-1,2-dione + H2O [RHEA:14065]
Step 3 of 7: 3D-(3,5/4)-trihydroxycyclohexane-1,2-dione acylhydrolase (decyclizing) (EC 3.7.1.22). Genes: iolD (UE46_13210, A0A1S7FWS6)
  3D-3,5/4-trihydroxycyclohexane-1,2-dione + H2O = 5-deoxy-D-glucuronate + H(+) [RHEA:25836]
Step 4 of 7: 5-deoxy-glucuronate isomerase (EC 5.3.1.30). Genes: iolB (UE46_13220, A0A1S7FWX0)
  5-deoxy-D-glucuronate = 5-dehydro-2-deoxy-D-gluconate [RHEA:25840]
Step 5 of 7: 5-dehydro-2-deoxygluconokinase (EC 2.7.1.92). Genes: iolC (UE46_13215, A0A1S7FWV2)
  5-dehydro-2-deoxy-D-gluconate + ATP = 6-phospho-5-dehydro-2-deoxy-D-gluconate + ADP + H(+) [RHEA:13497]
Step 7 of 7: methylmalonate-semialdehyde dehydrogenase (CoA acylating) (EC 1.2.1.27). Genes: iolA (UE46_13225, A0A1S7FWS2)
  2-methyl-3-oxopropanoate + NAD(+) + CoA + H2O = propanoyl-CoA + hydrogencarbonate + NADH + H(+) [RHEA:20804]
  3-oxopropanoate + NAD(+) + CoA + H2O = hydrogencarbonate + acetyl-CoA + NADH + H(+) [RHEA:76615]
